One subsystem of EMBL GEMs Flavobacterium fontis DSM 25660, a genome-scale metabolic model of Flavobacterium fontis DSM 25660: 43 reactions and 12 genes.
The model file names no subsystems; reactions are grouped by the subsystem or pathway that their identifiers have in BiGG, VMH, KEGG or MetaCyc, so a group may be only a fragment of its pathway.

- 5-Methylthio-D-ribose [extracellular space] + H+ [extracellular space] ⇌ 5-Methylthio-D-ribose [cytosol] + H+ [cytosol]. 5 Methylthio D ribose transport inout via proton symport, no gene assigned.
- L Arabinitol [extracellular space] ⇌ L Arabinitol [cytosol]. L arabinitol transport via passive diffusion, no gene assigned.
- Adenosine [extracellular space] + H+ [extracellular space] → Adenosine [cytosol] + H+ [cytosol]. Adenosine transport in via proton symport, encoded by WP_073364943.1.
- L-Arabinose [extracellular space] + H+ [extracellular space] ⇌ L-Arabinose [cytosol] + H+ [cytosol]. L-arabinose transport via proton symport, encoded by WP_083544791.1.
- L-Aspartate [extracellular space] + H+ [extracellular space] ⇌ L-Aspartate [cytosol] + H+ [cytosol]. L aspartate reversible transport via proton symport, encoded by WP_073362324.1.
- ATP [cytosol] + Cadmium [cytosol] + H2O [cytosol] → ADP [cytosol] + H+ [cytosol] + Phosphate [cytosol] + Cadmium [extracellular space]. Cadmium transport out via ABC system (EC 3.6.3.46), encoded by WP_073364521.1.
- Co2+ [cytosol] ⇌ Co2+ [extracellular space]. Cobalt (Co+2) transport via diffusion (extracellular to cytoplasm), encoded by WP_073362122.1.
- ATP [cytosol] + Cu2+ [cytosol] + H2O [cytosol] → ADP [cytosol] + H+ [cytosol] + Phosphate [cytosol] + Cu2+ [extracellular space]. Copper export via ATPase (EC 3.6.3.4), encoded by WP_073361908.1 or WP_073364478.1.
- Cys-Gly [extracellular space] + H+ [extracellular space] → Cys-Gly [cytosol] + H+ [cytosol]. Cys Gly transport in via symport, no gene assigned.
- Cytidine [extracellular space] + H+ [extracellular space] → Cytidine [cytosol] + H+ [cytosol]. Cytidine transport in via proton symport, encoded by WP_073364943.1.
- Dodecanoate (n-C12:0) [periplasm] + H+ [periplasm] → Dodecanoate (n-C12:0) [cytosol] + H+ [cytosol]. Dodecanoate transport via proton symport, no gene assigned.
- ATP [cytosol] + H2O [cytosol] + Fe2+ [extracellular space] → ADP [cytosol] + Fe2+ [cytosol] + H+ [cytosol] + Phosphate [cytosol]. Iron (II) transport via ABC system, encoded by WP_073360475.1.
- H+ [extracellular space] + Folate [extracellular space] ⇌ H+ [cytosol] + Folate [cytosol]. Folate transport via proton simport, no gene assigned.
- Fumarate [extracellular space] + H+ [extracellular space] ⇌ Fumarate [cytosol] + H+ [cytosol]. Fumarate reversible transport via symport, encoded by WP_073362324.1.
- 2 Phosphate [cytosol] + D-Glucose 1-phosphate [extracellular space] → D-Glucose 1-phosphate [cytosol] + 2 Phosphate [extracellular space]. Glucose 1 phosphate transport via phosphate antiport, no gene assigned.
- D-Galactose [extracellular space] + H+ [extracellular space] → D-Galactose [cytosol] + H+ [cytosol]. D galactose transport in via proton symport, encoded by WP_073362915.1.
- Phosphoenolpyruvate [cytosol] + Galactitol [extracellular space] → Galactitol 1-phosphate [cytosol] + Pyruvate [cytosol]. Galactitol transport via PEP:Pyr PTS, no gene assigned.
- ATP [cytosol] + H2O [cytosol] + Beta-1,3/1,4-glucan (Barley, n=6, Glc beta1->3,4 Glc) [extracellular space] → ADP [cytosol] + H+ [cytosol] + Phosphate [cytosol] + Beta-1,3/1,4-glucan (Barley, n=6, Glc beta1->3,4 Glc) [cytosol]. Glucan transport via ATP transporter, no gene assigned.
- ATP [cytosol] + H2O [cytosol] + Beta-1,3/1,4-glucan (Barley, n=4, Glc beta1->3,4 Glc) [extracellular space] → ADP [cytosol] + H+ [cytosol] + Phosphate [cytosol] + Beta-1,3/1,4-glucan (Barley, n=4, Glc beta1->3,4 Glc) [cytosol]. Glucan transport via ATP transporter, no gene assigned.
- L-Glutamate [extracellular space] + H+ [extracellular space] ⇌ L-Glutamate [cytosol] + H+ [cytosol]. L glutamate transport via proton symport  reversible, encoded by WP_073362324.1.
- L-Glutamate [extracellular space] + Sodium [extracellular space] → L-Glutamate [cytosol] + Sodium [cytosol]. Na+/glutamate symport, encoded by WP_073362324.1.
- Carbonic acid [extracellular space] ⇌ Carbonic acid [cytosol]. H2CO3TP, no gene assigned.
- H+ [periplasm] + Hexadecanoate (n-C16:0) [periplasm] → H+ [cytosol] + Hexadecanoate (n-C16:0) [cytosol]. Hexadecanoate transport via proton symport, encoded by WP_073363334.1.
- H+ [extracellular space] + 4-Hydroxyphenylacetate [extracellular space] ⇌ H+ [cytosol] + 4-Hydroxyphenylacetate [cytosol]. Ydroxyphenylacetate transport in via proton symporter, no gene assigned.
- H+ [extracellular space] + Inosine [extracellular space] → H+ [cytosol] + Inosine [cytosol]. Inosine transport in via proton symport, encoded by WP_073364943.1.
- H+ [extracellular space] + Myo-Inositol [extracellular space] ⇌ H+ [cytosol] + Myo-Inositol [cytosol]. Inositol transport in via proton symport, no gene assigned.
- H+ [extracellular space] + L-Leucine [extracellular space] ⇌ H+ [cytosol] + L-Leucine [cytosol]. L leucine reversible transport via proton symport, no gene assigned.
- H+ [extracellular space] + L-Malate [extracellular space] ⇌ H+ [cytosol] + L-Malate [cytosol]. L malate reversible transport via proton symport, encoded by WP_073362324.1.
- ATP [cytosol] + H2O [cytosol] + Maltoheptaose [extracellular space] → ADP [cytosol] + H+ [cytosol] + Maltoheptaose [cytosol] + Phosphate [cytosol]. MALTHPabc, no gene assigned.
- H+ [extracellular space] + D-Mannose 1-phosphate [extracellular space] ⇌ H+ [cytosol] + D-Mannose 1-phosphate [cytosol]. MAN1P transport inout via proton symport, no gene assigned.
- ATP [cytosol] + H2O [cytosol] + Mannotetraose [extracellular space] → ADP [cytosol] + H+ [cytosol] + Phosphate [cytosol] + Mannotetraose [cytosol]. Mannotetraose transport via ABC transporter, no gene assigned.
- Magnesium [extracellular space] → Magnesium [cytosol]. Magnesium transport in/out via permease (no H+), encoded by WP_073360651.1 or WP_073362122.1.
- Sodium [cytosol] + 2 H+ [extracellular space] → 2 H+ [cytosol] + Sodium [extracellular space]. Sodium proton antiporter (H:NA is 2), encoded by WP_073361421.1.
- ATP [cytosol] + H2O [cytosol] + Nickel [extracellular space] → ADP [cytosol] + H+ [cytosol] + Nickel [cytosol] + Phosphate [cytosol]. Nickel transport via ABC system (EC 3.6.3.24), no gene assigned.
- H+ [periplasm] + Undecaprenyl diphosphate galactose-rhamnose-mannose-abequose-acetyl [cytosol] → H+ [cytosol] + Undecaprenyl diphosphate galactose-rhamnose-mannose-abequose-acetyl [periplasm]. O-antigen unit (O5) translocase, no gene assigned.
- Undecaprenyl diphosphate galactose-rhamnose-mannose-abequose-acetyl [periplasm] → Undecaprenyl diphosphate galactose-rhamnose-mannose-abequose-acetyl [extracellular space]. O-antigen unit (O5) translocase, no gene assigned.
- H+ [periplasm] + Octadecanoate (n-C18:0) [periplasm] → H+ [cytosol] + Octadecanoate (n-C18:0) [cytosol]. Octadecanoate transport via proton symport, no gene assigned.
- H+ [periplasm] + Octadecenoate (n-C18:1) [periplasm] → H+ [cytosol] + Octadecenoate (n-C18:1) [cytosol]. Octadecenoate transport via proton symport, no gene assigned.
- Phthiocerol dimycocerosate A (Mtb) [cytosol] → Phthiocerol dimycocerosate A (Mtb) [extracellular space]. Pdima translocase, no gene assigned.
- Sulfur [extracellular space] ⇌ Sulfur [cytosol]. Sulfur diffusion, spontaneous (no gene).
- H+ [extracellular space] + Thymidine [extracellular space] → H+ [cytosol] + Thymidine [cytosol]. Thymidine transport in via proton symport, encoded by WP_073364943.1.
- H+ [periplasm] + Tetradecanoate (n-C14:0) [periplasm] → H+ [cytosol] + Tetradecanoate (n-C14:0) [cytosol]. Tetradecanoate transport via proton symport, no gene assigned.
- H+ [extracellular space] + L-Tyrosine [extracellular space] ⇌ H+ [cytosol] + L-Tyrosine [cytosol]. L tyrosine reversible transport via proton symport, no gene assigned.

Subsystem: Transport